One subsystem of AGORA2 Sulfolobus solfataricus P2, a genome-scale metabolic model of Sulfolobus solfataricus P2, version 2.01: 12 reactions and 12 genes.

- 5 Methyltetrahydropteroyltri L glutamate + S-Adenosyl-L-homocysteine + H+ ⇌ S-Adenosyl-L-methionine + Tetrahydropteroyltri L glutamate in the cytosol. Methyltransferase (EC 2.1.1.-), encoded by g.637.peg.2190 or g.637.peg.2056. MetaNetX MNXR29256.
- S-Adenosyl-L-homocysteine + H2O ⇌ Adenosine + L-homocysteine in the cytosol. Adenosylhomocysteinase (EC 3.3.1.1), encoded by g.637.peg.2394 or g.637.peg.535. MetaNetX MNXR578.
- L-homocysteine + L-serine → L-cystathionine + H2O in the cytosol. Cystathionine Beta-Synthase (EC 4.2.1.22), encoded by 273057.1.323_5.peg. Rhea 10115; KEGG R01290; MetaNetX MNXR97019.
- L-cysteine + O-Succinyl-L-homoserine ⇌ L-cystathionine + H+ + Succinate in the cytosol. O-succinylhomoserine lyase reversible (EC 4.2.99.9), encoded by 273057.1.peg.2152. MetaNetX MNXR15065.
- O-Acetyl-L-serine + Hydrogen sulfide → Acetate + L-cysteine + H+ in the cytosol. cysteine synthase (EC 2.5.1.47), encoded by 273057.1.323_5.peg. MetaNetX MNXR30965.
- O-Acetyl-L-serine + Reduced thioredoxin + thiosulfate(2-) ⇌ Acetate + L-cysteine + H+ + Sulfite + Oxidized thioredoxin in the cytosol. cysteine synthase (Thiosulfate) (EC 2.5.1.47), encoded by 273057.1.peg.323. MetaNetX MNXR82091.
- O-Acetyl-L-homoserine + L-cysteine → Acetate + L-cystathionine + H+ in the cytosol. O-Acetyl-L-homoserine succinate-lyase (adding cysteine) (EC 2.5.1.48), encoded by 273057.1.2152.peg. MetaNetX MNXR79604.
- L-Methionine Sulfoxide + Reduced thioredoxin ⇌ H2O + L-methionine + Oxidized thioredoxin in the cytosol. L-methionine-S-oxide reductase, reversible (EC 1.8.4.13, 1.8.4.14), encoded by g.637.peg.45. MetaNetX MNXR83306.
- ATP + H2O + L-methionine → S-Adenosyl-L-methionine + phosphate + Diphosphate in the cytosol. Methionine Adenosyltransferase (EC 2.5.1.6), encoded by g.637.peg.251. Rhea 21083; KEGG R00177; MetaNetX MNXR101407.
- Phosphoadenosine phosphosulfate + Reduced thioredoxin → 2 H+ + adenosine 3,5-bismonophosphate(4-) + Sulfite + Oxidized thioredoxin in the cytosol. RE3009C, encoded by g.637.peg.1043 and g.637.peg.1043. MetaNetX MNXR83571.
- Hydrogen sulfide + O-Succinyl-L-homoserine → H+ + L-homocysteine + Succinate in the cytosol. O-succinylhomoserine lyase (H2S), irreversible (EC 4.2.99.9), encoded by 273057.1.peg.2152. MetaNetX MNXR32404.
- H2O + O-Succinyl-L-homoserine → 2-Oxobutanoate + H+ + Ammonium + Succinate in the cytosol. O-succinylhomoserine lyase (elimination), encoded by g.637.peg.1079.

Subsystem: Methionine and cysteine metabolism